Pathway: Sulfoquinovose metabolism - Streptomyces inhibens
KEGG pathway sine00566
Organism: Streptomyces inhibens (Prokaryotes > Bacteria > Actinomycetota > Streptomyces)
The steps and any description are KEGG's general ones. This genome's genes are matched to them by orthology.

Reactions:
  Links (2S)-2,3-Dihydroxypropane-1-sulfonate and 2-Oxo-3-hydroxypropane-1-sulfonate. (2S)-2,3-Dihydroxypropane-1-sulfonate + NADP+ <=> 2-Oxo-3-hydroxypropane-1-sulfonate + NADPH + H+ (R13574, EC 1.1.1.-). Catalysed by (S)-2,3-Dihydroxypropane-1-sulfonate 2-dehydrogenase: KI385_08895.
  (2R)-3-Sulfolactate <=> 3-Sulfopyruvate. (2R)-3-Sulfolactate + NAD+ <=> 3-Sulfopyruvate + NADH + H+ (R07136, EC 1.1.1.37). Catalysed by malate dehydrogenase: KI385_27935.
